L-serine biosynthesis in Chitinophaga lutea

Class: Amino-acid biosynthesis. Proteins placed by automatic annotation (unreviewed entries).

Sub-pathway: L-serine from 3-phospho-D-glycerate
Step 1 of 3: phosphoglycerate dehydrogenase (EC 1.1.1.95); 2-oxoglutarate reductase (EC 1.1.1.399). Genes: EGT74_13015 (A0A3N4PSK8)
  (2R)-3-phosphoglycerate + NAD(+) = 3-phosphooxypyruvate + NADH + H(+) [RHEA:12641]
  (R)-2-hydroxyglutarate + NAD(+) = 2-oxoglutarate + NADH + H(+) [RHEA:49612]
Step 2 of 3: phosphoserine transaminase (EC 2.6.1.52). Genes: serC (EGT74_05815, A0A3N4QEI0)
  O-phospho-L-serine + 2-oxoglutarate = 3-phosphooxypyruvate + L-glutamate [RHEA:14329]
  4-(phosphooxy)-L-threonine + 2-oxoglutarate = (R)-3-hydroxy-2-oxo-4-phosphooxybutanoate + L-glutamate [RHEA:16573]
